Cell wall organisation > cutin and suberin > cuticular lipid formation
Anthoceros agrestis, MapMan bin assignment (PLAZA 5.0)

Identifier: 21.9.1
Parent bin: Cell wall organisation > cutin and suberin
Child terms with annotated genes: Cell wall organisation > cutin and suberin > cuticular lipid formation > alkane-forming pathway (5)

Cell wall organisation > cutin and suberin > cuticular lipid formation > alkane-forming pathway (5):
AagrBONN_evm.TU.Sc2ySwM_344.4474 AagrBONN_evm.TU.Sc2ySwM_369.606 AagrBONN_evm.TU.Sc2ySwM_362.1410 AagrBONN_evm.TU.Sc2ySwM_362.2899 AagrBONN_evm.TU.Sc2ySwM_228.2307
